# Protein biosynthesis > ribosome biogenesis > small ribosomal subunit (SSU) > SSU proteome > component RPS27

Organism: Physcomitrium patens
Source: MapMan bin assignment (PLAZA 5.0)

Genes assigned to this bin (6):
- Pp3c2_20540
- LOC112275043 (uncharacterized LOC112275043)
- Pp3c18_2100
- LOC112274113 (small ribosomal subunit protein eS27y)
- Pp3c11_17310
- Pp3c1_15840

Identifier: 17.1.3.1.28
Parent bin: Protein biosynthesis > ribosome biogenesis > small ribosomal subunit (SSU) > SSU proteome
